Peptidoglycan biosynthesis in Francisella tularensis subsp. novicida U112

Class: Cell wall biogenesis. Proteins placed by automatic annotation (unreviewed entries).

Member: UDP-N-acetylmuramate dehydrogenase (EC 1.3.1.98). Genes: murB (FTN_0448, A0Q536)
  UDP-N-acetyl-alpha-D-muramate + NADP(+) = UDP-N-acetyl-3-O-(1-carboxyvinyl)-alpha-D-glucosamine + NADPH + H(+) [RHEA:12248]
Member: glutamate racemase (EC 5.1.1.3). Genes: murI (FTN_1174, A0Q745)
  L-glutamate = D-glutamate [RHEA:12813]
Member: peptidoglycan glycosyltransferase (EC 2.4.99.28). Genes: ftsW (FTN_0543, A0Q5C3)
  [GlcNAc-(1->4)-Mur2Ac(oyl-L-Ala-gamma-D-Glu-L-Lys-D-Ala-D-Ala)](n)-di-trans,octa-cis-undecaprenyl diphosphate + beta-D-GlcNAc-(1->4)-Mur2Ac(oyl-L-Ala-gamma-D-Glu-L-Lys-D-Ala-D-Ala)-di-trans,octa-cis-undecaprenyl diphosphate = [GlcNAc-(1->4)-Mur2Ac(oyl-L-Ala-gamma-D-Glu-L-Lys-D-Ala-D-Ala)](n+1)-di-trans,octa-cis-undecaprenyl diphosphate + di-trans,octa-cis-undecaprenyl diphosphate + H(+) [RHEA:23708]
Member: UDP-N-acetylmuramoyl-tripeptide--D-alanyl-D-alanine ligase (EC 6.3.2.10). Genes: murF (FTN_0522, A0Q5A2)
  D-alanyl-D-alanine + UDP-N-acetyl-alpha-D-muramoyl-L-alanyl-gamma-D-glutamyl-meso-2,6-diaminopimelate + ATP = UDP-N-acetyl-alpha-D-muramoyl-L-alanyl-gamma-D-glutamyl-meso-2,6-diaminopimeloyl-D-alanyl-D-alanine + ADP + phosphate + H(+) [RHEA:28374]
Other members. Genes: mviN (FTN_0276, A0Q4L9), murE (FTN_0520, A0Q5A0), ftsI (FTN_0607, A0Q5I7), FTN_0907 (A0Q6D0)
